Sucrose metabolism in Pisciglobus halotolerans

Class: Glycan biosynthesis. Proteins placed by automatic annotation (unreviewed entries).

Other members. Genes: SAMN04489868_1084 (A0A1I3BMY4)
